Protein biosynthesis > organelle machinery > plastidial ribosome > small ribosomal subunit proteome > component psRPS5
Setaria italica, MapMan bin assignment (PLAZA 5.0)

Identifier: 17.7.2.2.5
Parent bin: Protein biosynthesis > organelle machinery > plastidial ribosome > small ribosomal subunit proteome

Genes assigned to this bin (2):
- Seita.9G187900
- Seita.5G115600
